One subsystem of KBase model GCF_001477625.1, a genome-scale metabolic model of Paucibacter sp. KCTC 42545: 59 reactions and 58 genes.
The model file names no subsystems; reactions are grouped by the subsystem or pathway that their identifiers have in BiGG, VMH, KEGG or MetaCyc, so a group may be only a fragment of its pathway.

reaction | equation | compartment | EC | gene rule | PMID
Transport of dicarboxylates, extracellular | H+ [extracellular space] + Fumarate [extracellular space] <-> H+ [cytosol] + Fumarate [cytosol] | several | 2.A.56.-.- | AT984_RS15935 and AT984_RS15490 | -
Transport of succinate, extracellular | Succinate [extracellular space] + H+ [extracellular space] <-> Succinate [cytosol] + H+ [cytosol] | several | 2.A.56.-.- | AT984_RS15490 and AT984_RS15935 | -
L-methionine R-oxide transport via ABC system | H2O [cytosol] + ATP [cytosol] + L-methionine R-oxide [extracellular space] -> ADP [cytosol] + Phosphate [cytosol] + H+ [cytosol] + L-methionine R-oxide [cytosol] | several | - | AT984_RS20585 and AT984_RS20580 | -
Lead (Pb+2) ABC transporter | H2O [cytosol] + ATP [cytosol] + Pb [cytosol] -> ADP [cytosol] + Phosphate [cytosol] + H+ [cytosol] + Pb [extracellular space] | several | - | AT984_RS20195 and AT984_RS15725 | -
oligopeptide-transporting ATPase | H2O [cytosol] + ATP [cytosol] + L-alanylglycine [extracellular space] -> ADP [cytosol] + Phosphate [cytosol] + H+ [cytosol] + L-alanylglycine [cytosol] | several | 3.6.3.23, 3.A.1.5.- | AT984_RS17805 or AT984_RS15000 or (AT984_RS17825 and AT984_RS19395 and AT984_RS11505 and AT984_RS17820 and AT984_RS17830 and AT984_RS05060 and AT984_RS17815 and AT984_RS12675) or AT984_RS13325 | -
Dipeptide transport via ABC system (ala-thr) | H2O [cytosol] + ATP [cytosol] + ala-L-Thr-L [extracellular space] -> ADP [cytosol] + Phosphate [cytosol] + H+ [cytosol] + ala-L-Thr-L [cytosol] | several | 3.A.1.5.- | AT984_RS17805 or AT984_RS15000 or (AT984_RS17825 and AT984_RS19395 and AT984_RS17820 and AT984_RS11505 and AT984_RS17830 and AT984_RS05060 and AT984_RS17815 and AT984_RS12675) or AT984_RS13325 | -
phosphate ABC transporter permease protein | PPi [cytosol] + H+ [cytosol] -> PPi [extracellular space] + H+ [extracellular space] | several | - | AT984_RS10210 | -
Transport of putrescine, extracellular | H+ [extracellular space] + Putrescine [extracellular space] -> H+ [cytosol] + Putrescine [cytosol] | several | - | AT984_RS10975 | -
Dipeptide transport via ABC system (ala-glu) | H2O [cytosol] + ATP [cytosol] + ala-L-glu-L [extracellular space] -> ADP [cytosol] + Phosphate [cytosol] + H+ [cytosol] + ala-L-glu-L [cytosol] | several | 3.A.1.5.- | AT984_RS17805 or AT984_RS15000 or (AT984_RS17825 and AT984_RS19395 and AT984_RS17820 and AT984_RS11505 and AT984_RS17830 and AT984_RS05060 and AT984_RS17815 and AT984_RS12675) or AT984_RS13325 | -
salicin transport via PEP:Pyr PTS | Phosphoenolpyruvate [cytosol] + Salicin [extracellular space] <-> Pyruvate [cytosol] + Salicin-6P [cytosol] | several | - | AT984_RS22160 and AT984_RS06430 | -
oligopeptide-transporting ATPase | H2O [cytosol] + ATP [cytosol] + Cys-Gly [extracellular space] -> ADP [cytosol] + Phosphate [cytosol] + H+ [cytosol] + Cys-Gly [cytosol] | several | 3.6.3.23, 3.A.1.5.- | AT984_RS17805 or AT984_RS15000 or (AT984_RS17825 and AT984_RS17820 and AT984_RS11505 and AT984_RS19395 and AT984_RS17830 and AT984_RS05060 and AT984_RS17815 and AT984_RS12675) or AT984_RS13325 | -
Ammonia transport via diffusion | NH3 [extracellular space] <-> NH3 [cytosol] | several | - | AT984_RS06220 and AT984_RS20740 | -
oligopeptide-transporting ATPase | H2O [cytosol] + ATP [cytosol] + Gly-Met [extracellular space] -> ADP [cytosol] + Phosphate [cytosol] + H+ [cytosol] + Gly-Met [cytosol] | several | 3.6.3.23, 3.A.1.5.- | AT984_RS17805 or AT984_RS15000 or (AT984_RS17825 and AT984_RS19395 and AT984_RS11505 and AT984_RS17820 and AT984_RS17830 and AT984_RS05060 and AT984_RS17815 and AT984_RS12675) or AT984_RS13325 | -
cytochrome oxidase bo3 (ubiquinol-8: 2.5 protons) | 0.5 O2 [cytosol] + 2.5 H+ [cytosol] + Ubiquinol-8 [cytosol] -> H2O [cytosol] + 2.5 H+ [extracellular space] + Ubiquinone-8 [cytosol] | several | - | AT984_RS01345 or AT984_RS01355 or AT984_RS01360 or AT984_RS01350 or (AT984_RS12300 and AT984_RS12305) or AT984_RS09415 or (AT984_RS13820 and AT984_RS21420 and AT984_RS12310 and AT984_RS13825) | -
Hexadecanoate transport via proton symport | H+ [extracellular space] + Palmitate [extracellular space] <-> H+ [cytosol] + Palmitate [cytosol] | several | - | AT984_RS21555 and AT984_RS18540 and AT984_RS08685 | -
oligopeptide-transporting ATPase | H2O [cytosol] + ATP [cytosol] + ala-L-asp-L [extracellular space] -> ADP [cytosol] + Phosphate [cytosol] + H+ [cytosol] + ala-L-asp-L [cytosol] | several | 3.6.3.23, 3.A.1.5.- | AT984_RS17805 or AT984_RS15000 or (AT984_RS17825 and AT984_RS17820 and AT984_RS11505 and AT984_RS19395 and AT984_RS17830 and AT984_RS05060 and AT984_RS17815 and AT984_RS12675) or AT984_RS13325 | -
Gly-Phe ABC transporters | H2O [cytosol] + ATP [cytosol] + Gly-Phe [extracellular space] -> ADP [cytosol] + Phosphate [cytosol] + H+ [cytosol] + Gly-Phe [cytosol] | several | 3.A.1.5.- | AT984_RS17805 or AT984_RS15000 or (AT984_RS17825 and AT984_RS19395 and AT984_RS11505 and AT984_RS17820 and AT984_RS17830 and AT984_RS05060 and AT984_RS17815 and AT984_RS12675) or AT984_RS13325 | -
Gly-Cys ABC transporters | H2O [cytosol] + ATP [cytosol] + Gly-Cys [extracellular space] -> ADP [cytosol] + Phosphate [cytosol] + H+ [cytosol] + Gly-Cys [cytosol] | several | 3.A.1.5.- | AT984_RS17805 or AT984_RS15000 or (AT984_RS17825 and AT984_RS19395 and AT984_RS17820 and AT984_RS11505 and AT984_RS17830 and AT984_RS05060 and AT984_RS17815 and AT984_RS12675) or AT984_RS13325 | -
oligopeptide-transporting ATPase | H2O [cytosol] + ATP [cytosol] + Gly-Gln [extracellular space] -> ADP [cytosol] + Phosphate [cytosol] + H+ [cytosol] + Gly-Gln [cytosol] | several | 3.6.3.23, 3.A.1.5.- | AT984_RS17805 or AT984_RS15000 or (AT984_RS17825 and AT984_RS19395 and AT984_RS11505 and AT984_RS17820 and AT984_RS17830 and AT984_RS05060 and AT984_RS17815 and AT984_RS12675) or AT984_RS13325 | -
iron (III) dicitrate transport via ABC system | H2O [cytosol] + ATP [cytosol] + 2 Citrate [extracellular space] + fe3 [extracellular space] -> ADP [cytosol] + Phosphate [cytosol] + H+ [cytosol] + 2 Citrate [cytosol] + fe3 [cytosol] | several | - | AT984_RS01615 | -
ATP phosphohydrolase (vitamin B12-importing) | H2O [cytosol] + ATP [cytosol] + Vitamin B12r [extracellular space] -> ADP [cytosol] + Phosphate [cytosol] + H+ [cytosol] + Vitamin B12r [cytosol] | several | 3.6.3.33 | AT984_RS01620 | -
Na+/malate symporter | L-Malate [extracellular space] + Na+ [extracellular space] <-> L-Malate [cytosol] + Na+ [cytosol] | several | - | AT984_RS18740 | -
Maltose permease MAL31 | H+ [extracellular space] + L-Malate [extracellular space] <-> H+ [cytosol] + L-Malate [cytosol] | several | 2.A.56.-.- | AT984_RS18740 | -
monosaccharide-transporting ATPase | H2O [cytosol] + ATP [cytosol] + Thyminose [extracellular space] -> ADP [cytosol] + Phosphate [cytosol] + H+ [cytosol] + Thyminose [cytosol] | several | 3.6.3.17 | AT984_RS19230 | -
Inorganic phosphate transporter | Phosphate [cytosol] + H+ [cytosol] -> Phosphate [extracellular space] + H+ [extracellular space] | several | 2.A.20.-.- | AT984_RS10210 | -
ZN2t4 | Zn2+ [cytosol] + H+ [extracellular space] + K+ [extracellular space] <-> Zn2+ [extracellular space] + H+ [cytosol] + K+ [cytosol] | several | - | AT984_RS00800 | -
Gly-Try ABC transporters | H2O [cytosol] + ATP [cytosol] + Gly-Tyr [extracellular space] -> ADP [cytosol] + Phosphate [cytosol] + H+ [cytosol] + Gly-Tyr [cytosol] | several | 3.A.1.5.- | AT984_RS17805 or AT984_RS15000 or (AT984_RS17825 and AT984_RS19395 and AT984_RS17820 and AT984_RS11505 and AT984_RS17830 and AT984_RS05060 and AT984_RS17815 and AT984_RS12675) or AT984_RS13325 | -
Proton sodium antiport | H+ [cytosol] + Na+ [extracellular space] <-> H+ [extracellular space] + Na+ [cytosol] | several | - | AT984_RS05495 | -
Tetradecanoate transport via proton symport | H+ [extracellular space] + Myristic acid [extracellular space] <-> H+ [cytosol] + Myristic acid [cytosol] | several | - | AT984_RS21555 and AT984_RS18540 and AT984_RS08685 | -
cobalt transport in/out via permease (no H+) | Co2+ [cytosol] <-> Co2+ [extracellular space] | several | - | AT984_RS16605 and AT984_RS01760 and AT984_RS02425 and AT984_RS22065 | -
L-methionine S-oxide transport via ABC system | H2O [cytosol] + ATP [cytosol] + L-Methionine S-oxide [extracellular space] -> ADP [cytosol] + Phosphate [cytosol] + H+ [cytosol] + L-Methionine S-oxide [cytosol] | several | - | AT984_RS20585 and AT984_RS20580 | -
Transport of a-ketoglutarate, extracellular | 2-Oxoglutarate [extracellular space] + H+ [extracellular space] <-> 2-Oxoglutarate [cytosol] + H+ [cytosol] | several | 2.A.1.6.- | AT984_RS18740 or AT984_RS00415 | -
oligopeptide-transporting ATPase | H2O [cytosol] + ATP [cytosol] + Ala-Leu [extracellular space] -> ADP [cytosol] + Phosphate [cytosol] + H+ [cytosol] + Ala-Leu [cytosol] | several | 3.6.3.23, 3.A.1.5.- | AT984_RS17805 or AT984_RS15000 or (AT984_RS17825 and AT984_RS19395 and AT984_RS11505 and AT984_RS17820 and AT984_RS17830 and AT984_RS05060 and AT984_RS17815 and AT984_RS12675) or AT984_RS13325 | -
nitrate-transporting ATPase | H2O [cytosol] + ATP [cytosol] + Nitrate [extracellular space] -> ADP [cytosol] + Phosphate [cytosol] + H+ [cytosol] + Nitrate [cytosol] | several | 3.6.3.26, 7.3.2.e | AT984_RS18855 | -
cadminum transport out via antiport | H+ [extracellular space] + K+ [extracellular space] + Cd2+ [cytosol] <-> H+ [cytosol] + K+ [cytosol] + Cd2+ [extracellular space] | several | - | AT984_RS00800 | -
oligopeptide-transporting ATPase | H2O [cytosol] + ATP [cytosol] + gly-asp-L [extracellular space] -> ADP [cytosol] + Phosphate [cytosol] + H+ [cytosol] + gly-asp-L [cytosol] | several | 3.6.3.23 | AT984_RS17805 or AT984_RS15000 or (AT984_RS17825 and AT984_RS19395 and AT984_RS11505 and AT984_RS17820 and AT984_RS17830 and AT984_RS05060 and AT984_RS17815 and AT984_RS12675) or AT984_RS13325 | -
Fe(III)dicitrate-ABC transport | H2O [cytosol] + ATP [cytosol] + Fe(III)dicitrate [extracellular space] -> ADP [cytosol] + Phosphate [cytosol] + H+ [cytosol] + Fe(III)dicitrate [cytosol] | several | 3.6.3.34, 7.2.2.r | AT984_RS01615 | -
Dipeptide transport via ABC system (gly-pro-L) | H2O [cytosol] + ATP [cytosol] + gly-pro-L [extracellular space] -> ADP [cytosol] + Phosphate [cytosol] + H+ [cytosol] + gly-pro-L [cytosol] | several | 3.A.1.5.- | AT984_RS17805 or AT984_RS15000 or (AT984_RS17825 and AT984_RS19395 and AT984_RS11505 and AT984_RS17820 and AT984_RS17830 and AT984_RS05060 and AT984_RS17815 and AT984_RS12675) or AT984_RS13325 | -
sulfate transport in via proton symport | Sulfate [extracellular space] + H+ [extracellular space] <-> Sulfate [cytosol] + H+ [cytosol] | several | 2.A.53.-.- | AT984_RS04810 and AT984_RS15905 and AT984_RS17785 | -
cytochrome-c oxidase (H+/e- = 2) | 0.5 O2 [cytosol] + 6 H+ [cytosol] + 2 Cytochrome c2+ [cytosol] <-> H2O [cytosol] + 4 H+ [extracellular space] + 2 Cytochrome c3+ [cytosol] | several | 1.9.3.1 | AT984_RS01930 and AT984_RS01950 and AT984_RS01935 | -
D-ribose transport out via ABC system | H2O [cytosol] + ATP [cytosol] + D-Ribose [cytosol] -> ADP [cytosol] + Phosphate [cytosol] + H+ [cytosol] + D-Ribose [extracellular space] | several | 3.A.1.2.- | AT984_RS19230 | -
Gly-Leu ABC transporters | H2O [cytosol] + ATP [cytosol] + Gly-Leu [extracellular space] -> ADP [cytosol] + Phosphate [cytosol] + H+ [cytosol] + Gly-Leu [cytosol] | several | 3.A.1.5.- | AT984_RS17805 or AT984_RS15000 or (AT984_RS17825 and AT984_RS17820 and AT984_RS11505 and AT984_RS19395 and AT984_RS17830 and AT984_RS05060 and AT984_RS17815 and AT984_RS12675) or AT984_RS13325 | -
O2 transport via diffusion | O2 [extracellular space] <-> O2 [cytosol] | several | - | - | -
Vitamin ABC transport | H2O [cytosol] + ATP [cytosol] + Vitamin B12 [extracellular space] -> ADP [cytosol] + Phosphate [cytosol] + H+ [cytosol] + Vitamin B12 [cytosol] | several | - | AT984_RS01620 | -
choline transport via proton symport | H+ [extracellular space] + Choline [extracellular space] <-> H+ [cytosol] + Choline [cytosol] | several | - | AT984_RS04840 | -
Dipeptide transport via ABC system (gly-glu) | H2O [cytosol] + ATP [cytosol] + gly-glu-L [extracellular space] -> ADP [cytosol] + Phosphate [cytosol] + H+ [cytosol] + gly-glu-L [cytosol] | several | - | AT984_RS17805 or AT984_RS15000 or (AT984_RS17825 and AT984_RS19395 and AT984_RS11505 and AT984_RS17820 and AT984_RS17830 and AT984_RS05060 and AT984_RS17815 and AT984_RS12675) or AT984_RS13325 | -
oligopeptide-transporting ATPase | H2O [cytosol] + ATP [cytosol] + Ala-Gln [extracellular space] -> ADP [cytosol] + Phosphate [cytosol] + H+ [cytosol] + Ala-Gln [cytosol] | several | 3.6.3.23, 3.A.1.5.- | AT984_RS17805 or AT984_RS15000 or (AT984_RS17825 and AT984_RS17820 and AT984_RS11505 and AT984_RS19395 and AT984_RS17830 and AT984_RS05060 and AT984_RS17815 and AT984_RS12675) or AT984_RS13325 | -
Uracil permease | H+ [extracellular space] + Uracil [extracellular space] <-> H+ [cytosol] + Uracil [cytosol] | several | 2.A.40.-.- | AT984_RS03120 | -
Dipeptide transport via ABC system (met-ala) | H2O [cytosol] + ATP [cytosol] + met-L-ala-L [extracellular space] -> ADP [cytosol] + Phosphate [cytosol] + H+ [cytosol] + met-L-ala-L [cytosol] | several | 3.A.1.5.- | AT984_RS17805 or AT984_RS15000 or (AT984_RS17825 and AT984_RS17820 and AT984_RS11505 and AT984_RS19395 and AT984_RS17830 and AT984_RS05060 and AT984_RS17815 and AT984_RS12675) or AT984_RS13325 | -
Dipeptide transport via ABC system (gly-asn) | H2O [cytosol] + ATP [cytosol] + gly-asn-L [extracellular space] -> ADP [cytosol] + Phosphate [cytosol] + H+ [cytosol] + gly-asn-L [cytosol] | several | 3.A.1.5.- | AT984_RS17805 or AT984_RS15000 or (AT984_RS17825 and AT984_RS19395 and AT984_RS11505 and AT984_RS17820 and AT984_RS17830 and AT984_RS05060 and AT984_RS17815 and AT984_RS12675) or AT984_RS13325 | -
Octadecanoate transport via proton symport | H+ [extracellular space] + ocdca [extracellular space] <-> H+ [cytosol] + ocdca [cytosol] | several | - | AT984_RS21555 and AT984_RS18540 and AT984_RS08685 | -
oligopeptide-transporting ATPase | H2O [cytosol] + ATP [cytosol] + Ala-His [extracellular space] -> ADP [cytosol] + Phosphate [cytosol] + H+ [cytosol] + Ala-His [cytosol] | several | 3.6.3.23, 3.A.1.5.- | AT984_RS17805 or AT984_RS15000 or (AT984_RS17825 and AT984_RS19395 and AT984_RS11505 and AT984_RS17820 and AT984_RS17830 and AT984_RS05060 and AT984_RS17815 and AT984_RS12675) or AT984_RS13325 | -
CO2 transporter via diffusion | CO2 [extracellular space] <-> CO2 [cytosol] | several | - | - | -
chlorideion transport out via diffusion | Cl- [extracellular space] -> Cl- [cytosol] | several | - | - | -
transport of 4-hydroxybenzyl alcohol [extraorganism-cytosol](passive) | 4-Hydroxy-benzylalcohol [cytosol] -> 4-Hydroxy-benzylalcohol [extracellular space] | several | - | - | -
Copper transport via ABC system | H2O [cytosol] + ATP [cytosol] + Cu2+ [extracellular space] -> ADP [cytosol] + Phosphate [cytosol] + Cu2+ [cytosol] + H+ [cytosol] | several | - | AT984_RS11400 and AT984_RS20195 and AT984_RS15725 | -
Copper-transporting ATPase | H2O [cytosol] + ATP [cytosol] + Cu2+ [cytosol] -> ADP [cytosol] + Phosphate [cytosol] + Cu2+ [extracellular space] + H+ [cytosol] | several | 3.6.3.-, 3.6.3.4, 3.A.3.-.- | AT984_RS11400 and AT984_RS20195 and AT984_RS15725 | -
Mg2+-importing ATPase | H2O [cytosol] + ATP [cytosol] + Mg [extracellular space] -> ADP [cytosol] + Phosphate [cytosol] + H+ [cytosol] + Mg [cytosol] | several | 3.6.3.2, 7.2.2.m | - | -
magnesium transport in/out via permease (no H+) | Mg [cytosol] <-> Mg [extracellular space] | several | 1.A.35.-.- | AT984_RS02425 and AT984_RS16605 and AT984_RS01760 and AT984_RS22065 | -

Subsystem: Transport